Biotin metabolism - Amycolatopsis bartoniae
KEGG pathway abar00780
Organism: Amycolatopsis bartoniae (Prokaryotes > Bacteria > Actinomycetota > Amycolatopsis)
Genes are placed on KEGG's reference pathway by orthology. The organism may not use every step.
Class: Metabolism > Metabolism of cofactors and vitamins

Biotin (vitamin H or vitamin B7) is the essential cofactor of biotin-dependent carboxylases, such as pyruvate carboxylase and acetyl-CoA carboxylase. Mammals cannot synthesize biotin, while in bacteria, fungi, and plants it is synthesized from pimelate thioester through different pathways. In E. coli and many organisms, pimelate thioester is derived from malonyl-ACP. The pathway starts with the methylation to malonyl-ACP methyl ester, followed by the fatty acid chain elongation cycle to form pimeloyl-ACP methyl ester, which is then demethylated to form pimeloyl-ACP. Pimeloyl-ACP is converted to biotin through the final four steps in the biotin bicyclic ring assembly, which are conserved among biotin-producing organisms. In B. subtilis, biotin is derived from pimeloyl-ACP formed by oxidative cleavage of long-chain acyl-ACPs. Some bacteria synthesize biotin from pimeloyl-CoA derived from pimelate. Biotin is covalently attached to biotin-dependent carboxylase by biotin protein ligase, also known as holocarboxylase synthase in mammals, to form an active holocarboxylase. After degradation of the biotinylated carboxylase into biocytin, it is further degraded by biotinidase to release free biotin, which is recycled in holocarboxylase synthesis. Biotin is catabolized by beta-oxidation of the valeric acid side chain or oxidation of sulfur in the heterocyclic ring.

## Biotin biosynthesis, pimeloyl-ACP/CoA => biotin (module M00123, complete in this genome)
Step 1: Pimeloyl-[acyl-carrier protein] => 8-Amino-7-oxononanoate. Pimeloyl-[acyl-carrier protein] + L-Alanine <=> 8-Amino-7-oxononanoate + Acyl-carrier protein + CO2 (R10124, EC 2.3.1.47). Catalysed by 8-amino-7-oxononanoate synthase: AMYBAR_001641.
Step 2: New starting compound: Pimeloyl-CoA => 8-Amino-7-oxononanoate. Pimeloyl-CoA + L-Alanine <=> 8-Amino-7-oxononanoate + CoA + CO2 (R03210, EC 2.3.1.47). Catalysed by 8-amino-7-oxononanoate synthase: AMYBAR_001641.
Step 3: 8-Amino-7-oxononanoate => 7,8-Diaminononanoate. S-Adenosyl-L-methionine + 8-Amino-7-oxononanoate <=> S-Adenosyl-4-methylthio-2-oxobutanoate + 7,8-Diaminononanoate (R03231, EC 2.6.1.62). Catalysed by adenosylmethionine---8-amino-7-oxononanoate aminotransferase: AMYBAR_005843.
Step 4: 7,8-Diaminononanoate => Dethiobiotin. ATP + 7,8-Diaminononanoate + CO2 <=> ADP + Orthophosphate + Dethiobiotin (R03182, EC 6.3.3.3). Catalysed by dethiobiotin synthetase: bioD (AMYBAR_005841).
Step 5: Dethiobiotin => Biotin. Dethiobiotin + Sulfur donor + 2 S-Adenosyl-L-methionine + 2 e- + 2 H+ <=> Biotin + 2 L-Methionine + 2 5'-Deoxyadenosine (R01078, EC 2.8.1.6). Catalysed by biotin synthase: bioB (AMYBAR_005840).

## Further reactions
- Malonyl-[acp] methyl ester => 3-Ketoglutaryl-[acp] methyl ester. Malonyl-[acp] methyl ester + Malonyl-[acyl-carrier protein] <=> 3-Ketoglutaryl-[acp] methyl ester + CO2 + Acyl-carrier protein (R10115, EC 2.3.1.179). Catalysed by 3-oxoacyl-[acyl-carrier-protein] synthase II: fabF (AMYBAR_003363), AMYBAR_005938, AMYBAR_007057.
- 3-Ketoglutaryl-[acp] methyl ester => 3-Hydroxyglutaryl-[acp] methyl ester. 3-Ketoglutaryl-[acp] methyl ester + NADPH + H+ <=> 3-Hydroxyglutaryl-[acp] methyl ester + NADP+ (R10116, EC 1.1.1.100). Catalysed by 3-oxoacyl-[acyl-carrier protein] reductase: AMYBAR_001992, fabG (AMYBAR_002846), fabG (AMYBAR_003889), AMYBAR_003958, AMYBAR_003983, AMYBAR_004046, AMYBAR_004115, AMYBAR_004167, AMYBAR_004404, AMYBAR_004406, AMYBAR_005016, AMYBAR_005298, AMYBAR_007290.
- Glutaryl-[acp] methyl ester => 3-Ketopimeloyl-[acp] methyl ester. Glutaryl-[acp] methyl ester + Malonyl-[acyl-carrier protein] <=> 3-Ketopimeloyl-[acp] methyl ester + CO2 + Acyl-carrier protein (R10119, EC 2.3.1.179). Catalysed by 3-oxoacyl-[acyl-carrier-protein] synthase II: fabF, AMYBAR_005938, AMYBAR_007057.
- 3-Ketopimeloyl-[acp] methyl ester => 3-Hydroxypimeloyl-[acp] methyl ester. 3-Ketopimeloyl-[acp] methyl ester + NADPH + H+ <=> 3-Hydroxypimeloyl-[acp] methyl ester + NADP+ (R10120, EC 1.1.1.100). Catalysed by 3-oxoacyl-[acyl-carrier protein] reductase: AMYBAR_001992, fabG, AMYBAR_003958, AMYBAR_003983, AMYBAR_004046, AMYBAR_004115, AMYBAR_004167, AMYBAR_004404, AMYBAR_004406, AMYBAR_005016, AMYBAR_005298, AMYBAR_007290.
- 8-Amino-7-(carboxyamino)nonanoate => Dethiobiotin. 8-Amino-7-(carboxyamino)nonanoate + ATP <=> Dethiobiotin + ADP + Orthophosphate (R12934, EC 6.3.3.3). Catalysed by dethiobiotin synthetase: bioD.
- Biotin => Biotinyl-5'-AMP. ATP + Biotin <=> Diphosphate + Biotinyl-5'-AMP (R01074, EC 6.3.4.15). Catalysed by BirA family transcriptional regulator, biotin operon repressor / biotin---[acetyl-CoA-carboxylase] ligase: AMYBAR_000873.
- Biotinyl-5'-AMP => Holo-[carboxylase]. Biotinyl-5'-AMP + Apo-[carboxylase] <=> AMP + Holo-[carboxylase] (R05145, EC 6.3.4.15). Catalysed by BirA family transcriptional regulator, biotin operon repressor / biotin---[acetyl-CoA-carboxylase] ligase: AMYBAR_000873.
- Biotin sulfoxide => Biotin. Biotin sulfoxide + NADPH + H+ <=> Biotin + NADP+ + H2O (R10127, EC 1.-.-.-). Catalysed by biotin/methionine sulfoxide reductase: AMYBAR_000221.

## Modules complete in this genome
- Biotin biosynthesis, pimeloyl-ACP/CoA => biotin (M00123)
